Spermidine biosynthesis in Tepiditoga spiralis

Class: Amine and polyamine biosynthesis. Proteins placed by automatic annotation (unreviewed entries).

Sub-pathway: spermidine from putrescine
Step 1 of 1: spermidine synthase (EC 2.5.1.16). Genes: speE (OSSY52_20160, A0A7G1G6R6)
  S-adenosyl 3-(methylsulfanyl)propylamine + putrescine = S-methyl-5'-thioadenosine + spermidine + H(+) [RHEA:12721]
